# Lipid metabolism > glycerolipid biosynthesis > phosphatidylethanolamine > mitochondrial phosphatidylserine decarboxylation pathway > phosphatidylserine-transfer-dependent route > UPS2-Mdm35 phospholipid transfer complex > component UPS2

Organism: Schrenkiella parvula
Source: MapMan bin assignment (PLAZA 5.0)

Genes assigned to this bin (1):
- Sp6g30910

Identifier: 5.2.4.3.1.1.1
Parent bin: Lipid metabolism > glycerolipid biosynthesis > phosphatidylethanolamine > mitochondrial phosphatidylserine decarboxylation pathway > phosphatidylserine-transfer-dependent route > UPS2-Mdm35 phospholipid transfer complex
